EMBL GEMs Ralstonia mannitolilytica SN82F48: Transport, Inner Membrane (part 1 of 2)
Organism: Ralstonia mannitolilytica SN82F48
181 reactions and 120 genes.
The model file names no subsystems; reactions are grouped by the subsystem or pathway that their identifiers have in BiGG, VMH, KEGG or MetaCyc, so a group may be only a fragment of its pathway.

reaction | equation | compartment | EC | gene rule | PMID
2-Acyl-sn-glycero-3-phosphatidate (n-C12:0) transporter via facilitated diffusion (periplasm) | 2-dodecanoyl-sn-glycerol 3-phosphate [periplasm] → 2-dodecanoyl-sn-glycerol 3-phosphate [cytosol] | several | - | lplT [WP_045786718_1] | -
2-Acyl-sn-glycero-3-phosphatidate (n-C14:0) transporter via facilitated diffusion (periplasm) | 2-tetradecanoyl-sn-glycerol 3-phosphate [periplasm] → 2-tetradecanoyl-sn-glycerol 3-phosphate [cytosol] | several | - | lplT [WP_045786718_1] | -
2-Acyl-sn-glycero-3-phosphatidate (n-C14:1) transporter via facilitated diffusion (periplasm) | 2-tetradec-7-enoyl-sn-glycerol 3-phosphate [periplasm] → 2-tetradec-7-enoyl-sn-glycerol 3-phosphate [cytosol] | several | - | lplT [WP_045786718_1] | -
2-Acyl-sn-glycero-3-phosphatidate (n-C16:0) transporter via facilitated diffusion (periplasm) | 2-hexadecanoyl-sn-glycerol 3-phosphate [periplasm] → 2-hexadecanoyl-sn-glycerol 3-phosphate [cytosol] | several | - | lplT [WP_045786718_1] | -
2-Acyl-sn-glycero-3-phosphatidate (n-C16:1) transporter via facilitated diffusion (periplasm) | 2-hexadec-9-enoyl-sn-glycerol 3-phosphate [periplasm] → 2-hexadec-9-enoyl-sn-glycerol 3-phosphate [cytosol] | several | - | lplT [WP_045786718_1] | -
2-Acyl-sn-glycero-3-phosphatidate (n-C18:0) transporter via facilitated diffusion (periplasm) | 2-octadecanoyl-sn-glycerol 3-phosphate [periplasm] → 2-octadecanoyl-sn-glycerol 3-phosphate [cytosol] | several | - | lplT [WP_045786718_1] | -
2-Acyl-sn-glycero-3-phosphatidate (n-C18:1) transporter via facilitated diffusion (periplasm) | 2-octadec-11-enoyl-sn-glycerol 3-phosphate [periplasm] → 2-octadec-11-enoyl-sn-glycerol 3-phosphate [cytosol] | several | - | lplT [WP_045786718_1] | -
2-Acyl-sn-glycero-3-phosphoethanolamine (n-C12:0) transporter via facilitated diffusion (periplasm) | 2-Acyl-sn-glycero-3-phosphoethanolamine (n-C12:0) [periplasm] → 2-Acyl-sn-glycero-3-phosphoethanolamine (n-C12:0) [cytosol] | several | - | lplT [WP_045786718_1] | -
2-Acyl-sn-glycero-3-phosphoethanolamine (n-C14:0) transporter via facilitated diffusion (periplasm) | 2-Acyl-sn-glycero-3-phosphoethanolamine (n-C14:0) [periplasm] → 2-Acyl-sn-glycero-3-phosphoethanolamine (n-C14:0) [cytosol] | several | - | lplT [WP_045786718_1] | -
2-Acyl-sn-glycero-3-phosphoethanolamine (n-C14:1) transporter via facilitated diffusion (periplasm) | 2-Acyl-sn-glycero-3-phosphoethanolamine (n-C14:1) [periplasm] → 2-Acyl-sn-glycero-3-phosphoethanolamine (n-C14:1) [cytosol] | several | - | lplT [WP_045786718_1] | -
2-Acyl-sn-glycero-3-phosphoethanolamine (n-C16:0) transporter via facilitated diffusion (periplasm) | 2-Acyl-sn-glycero-3-phosphoethanolamine (n-C16:0) [periplasm] → 2-Acyl-sn-glycero-3-phosphoethanolamine (n-C16:0) [cytosol] | several | - | lplT [WP_045786718_1] | -
2-Acyl-sn-glycero-3-phosphoethanolamine (n-C16:1) transporter via facilitated diffusion (periplasm) | 2-Acyl-sn-glycero-3-phosphoethanolamine (n-C16:1) [periplasm] → 2-Acyl-sn-glycero-3-phosphoethanolamine (n-C16:1) [cytosol] | several | - | lplT [WP_045786718_1] | -
2-Acyl-sn-glycero-3-phosphoethanolamine (n-C18:0) transporter via facilitated diffusion (periplasm) | 2-Acyl-sn-glycero-3-phosphoethanolamine (n-C18:0) [periplasm] → 2-Acyl-sn-glycero-3-phosphoethanolamine (n-C18:0) [cytosol] | several | - | lplT [WP_045786718_1] | -
2-Acyl-sn-glycero-3-phosphoethanolamine (n-C18:1) transporter via facilitated diffusion (periplasm) | 2-Acyl-sn-glycero-3-phosphoethanolamine (n-C18:1) [periplasm] → 2-Acyl-sn-glycero-3-phosphoethanolamine (n-C18:1) [cytosol] | several | - | lplT [WP_045786718_1] | -
2-Acyl-sn-glycero-3-phosphoglycerol (n-C12:0) transporter via facilitated diffusion (periplasm) | 2-Acyl-sn-glycero-3-phosphoglycerol (n-C12:0) [periplasm] → 2-Acyl-sn-glycero-3-phosphoglycerol (n-C12:0) [cytosol] | several | - | lplT [WP_045786718_1] | -
2-Acyl-sn-glycero-3-phosphoglycerol (n-C14:0) transporter via facilitated diffusion (periplasm) | 2-Acyl-sn-glycero-3-phosphoglycerol (n-C14:0) [periplasm] → 2-Acyl-sn-glycero-3-phosphoglycerol (n-C14:0) [cytosol] | several | - | lplT [WP_045786718_1] | -
2-Acyl-sn-glycero-3-phosphoglycerol (n-C14:1) transporter via facilitated diffusion (periplasm) | 2-Acyl-sn-glycero-3-phosphoglycerol (n-C14:1) [periplasm] → 2-Acyl-sn-glycero-3-phosphoglycerol (n-C14:1) [cytosol] | several | - | lplT [WP_045786718_1] | -
2-Acyl-sn-glycero-3-phosphoglycerol (n-C16:0) transporter via facilitated diffusion (periplasm) | 2-Acyl-sn-glycero-3-phosphoglycerol (n-C16:0) [periplasm] → 2-Acyl-sn-glycero-3-phosphoglycerol (n-C16:0) [cytosol] | several | - | lplT [WP_045786718_1] | -
2-Acyl-sn-glycero-3-phosphoglycerol (n-C16:1) transporter via facilitated diffusion (periplasm) | 2-Acyl-sn-glycero-3-phosphoglycerol (n-C16:1) [periplasm] → 2-Acyl-sn-glycero-3-phosphoglycerol (n-C16:1) [cytosol] | several | - | lplT [WP_045786718_1] | -
2-Acyl-sn-glycero-3-phosphoglycerol (n-C18:0) transporter via facilitated diffusion (periplasm) | 2-Acyl-sn-glycero-3-phosphoglycerol (n-C18:0) [periplasm] → 2-Acyl-sn-glycero-3-phosphoglycerol (n-C18:0) [cytosol] | several | - | lplT [WP_045786718_1] | -
2-Acyl-sn-glycero-3-phosphoglycerol (n-C18:1) transporter via facilitated diffusion (periplasm) | 2-Acyl-sn-glycero-3-phosphoglycerol (n-C18:1) [periplasm] → 2-Acyl-sn-glycero-3-phosphoglycerol (n-C18:1) [cytosol] | several | - | lplT [WP_045786718_1] | -
2DHGLCNkt tpp | H+ [periplasm] + 2-Dehydro-D-gluconate [periplasm] → H+ [cytosol] + 2-Dehydro-D-gluconate [cytosol] | several | - | TK49_RS08390 [WP_045786267_1] | -
3,4DHBZ1t LPAREN pp RPAREN | H+ [periplasm] + 3,4-Dihydroxybenzoate [periplasm] ⇌ H+ [cytosol] + 3,4-Dihydroxybenzoate [cytosol] | several | - | TK49_RS17250 [WP_045218426_1] | -
H+/Isovalerate symport (periplasm) | H+ [periplasm] + 3-Methylbutanoic acid [periplasm] → H+ [cytosol] + 3-Methylbutanoic acid [cytosol] | several | - | TK49_RS23180 [WP_015063408_1] or WP_082076321.1 | -
Na+/Isovalerate symport (periplasm) | Sodium [periplasm] + 3-Methylbutanoic acid [periplasm] → Sodium [cytosol] + 3-Methylbutanoic acid [cytosol] | several | - | TK49_RS23180 [WP_015063408_1] or WP_082076321.1 | -
3OXOADPt LPAREN pp RPAREN | H+ [periplasm] + 3-Oxoadipate [periplasm] ⇌ H+ [cytosol] + 3-Oxoadipate [cytosol] | several | - | TK49_RS19525 [WP_045219231_1] | -
4-hydroxybenzoaldehyde transport in via proton symport  (periplasm) | H+ [periplasm] + 4-Hydroxybenzaldehyde [periplasm] → H+ [cytosol] + 4-Hydroxybenzaldehyde [cytosol] | several | - | - | -
4 hydroxyphenylacetate transport in via proton symport periplasm | H+ [periplasm] + 4-Hydroxyphenylacetate [periplasm] → H+ [cytosol] + 4-Hydroxyphenylacetate [cytosol] | several | - | TK49_RS20930 [WP_045219718_1] or TK49_RS03480 [WP_045785467_1] or TK49_RS07065 [WP_045786078_1] or TK49_RS15040 [WP_045787425_1] | -
4-aminobutyrate transport in via proton symport (periplasm) | 4-Aminobutanoate [periplasm] + H+ [periplasm] → 4-Aminobutanoate [cytosol] + H+ [cytosol] | several | - | gabP [WP_045785456_1] | -
Acetate reversible transport via proton symport (periplasm) | Acetate [periplasm] + H+ [periplasm] ⇌ Acetate [cytosol] + H+ [cytosol] | several | - | TK49_RS23180 [WP_015063408_1] or TK49_RS04685 [WP_045785665_1] or WP_082076321.1 | -
Na+/Acetate symport (periplasm) | Acetate [periplasm] + Sodium [periplasm] ⇌ Acetate [cytosol] + Sodium [cytosol] | several | - | TK49_RS23180 [WP_015063408_1] or WP_082076321.1 | -
Adenine transport via proton symport (reversible) (periplasm) | Adenine [periplasm] + H+ [periplasm] ⇌ Adenine [cytosol] + H+ [cytosol] | several | - | TK49_RS19160 [WP_045219107_1] | -
Adenosine transport in via proton symport (periplasm) | Adenosine [periplasm] + H+ [periplasm] ⇌ Adenosine [cytosol] + H+ [cytosol] | several | - | - | -
2-oxoglutarate reversible transport via symport (periplasm) | 2-Oxoglutarate [periplasm] + H+ [periplasm] ⇌ 2-Oxoglutarate [cytosol] + H+ [cytosol] | several | - | TK49_RS19125 [WP_045219095_1] or TK49_RS19525 [WP_045219231_1] | -
D-alanyl-D-alanine (DalaDala) transport via ABC system (periplasm) | ATP [cytosol] + H2O [cytosol] + D-Alanyl-D-alanine [periplasm] → ADP [cytosol] + D-Alanyl-D-alanine [cytosol] + H+ [cytosol] + Phosphate [cytosol] | several | - | - | -
L-asparagine reversible transport via proton symport (periplasm) | L-Asparagine [periplasm] + H+ [periplasm] ⇌ L-Asparagine [cytosol] + H+ [cytosol] | several | - | - | -
Arsenite transporter via sodium antiport (periplasm) | Arsenite [cytosol] + Sodium [periplasm] → Sodium [cytosol] + Arsenite [periplasm] | several | - | arsB [WP_011829936_1] | -
L-aspartate transport via ABC system (periplasm) | ATP [cytosol] + H2O [cytosol] + L-Aspartate [periplasm] → ADP [cytosol] + L-Aspartate [cytosol] + H+ [cytosol] + Phosphate [cytosol] | several | 3.6.3.21 | TK49_RS05475 [WP_045785803_1] and gltK [WP_045785804_1] and TK49_RS05490 [WP_045785805_1] and TK49_RS05480 [WP_045787762_1] | -
Aspartate transport via proton symport (2 H) (periplasm) | L-Aspartate [periplasm] + 2 H+ [periplasm] → L-Aspartate [cytosol] + 2 H+ [cytosol] | several | - | TK49_RS04685 [WP_045785665_1] | -
L-aspartate transport in via proton symport (periplasm) | L-Aspartate [periplasm] + H+ [periplasm] → L-Aspartate [cytosol] + H+ [cytosol] | several | - | TK49_RS13430 [WP_045787147_1] | -
Butanesulfonate transport via ABC system (periplasm) | ATP [cytosol] + H2O [cytosol] + Butanesulfonate [periplasm] → ADP [cytosol] + Butanesulfonate [cytosol] + H+ [cytosol] + Phosphate [cytosol] | several | - | TK49_RS10840 [WP_045786694_1] and ssuC [WP_045786695_1] and TK49_RS10855 [WP_045786696_1] | -
Butyrate transport via proton symport, reversible (periplasm) | Butyrate (n-C4:0) [periplasm] + H+ [periplasm] ⇌ Butyrate (n-C4:0) [cytosol] + H+ [cytosol] | several | - | TK49_RS23180 [WP_015063408_1] or WP_082076321.1 | -
Butyrate transport via sodium symport (periplasm) | Butyrate (n-C4:0) [periplasm] + Sodium [periplasm] → Butyrate (n-C4:0) [cytosol] + Sodium [cytosol] | several | - | TK49_RS23180 [WP_015063408_1] or WP_082076321.1 | -
Benzoate transport in via proton symport (periplasm) | H+ [periplasm] + Benzoate [periplasm] → H+ [cytosol] + Benzoate [cytosol] | several | - | TK49_RS04685 [WP_045785665_1] or TK49_RS11655 [WP_045786841_1] | -
Choline transport via proton symport (periplasm) | Choline [periplasm] + H+ [periplasm] → Choline [cytosol] + H+ [cytosol] | several | - | TK49_RS13460 [WP_045787153_1] | -
CITt kt | Citrate [periplasm] + H+ [periplasm] → Citrate [cytosol] + H+ [cytosol] | several | - | TK49_RS15815 [WP_045787556_1] | -
CO2 transporter via diffusion (periplasm) | CO2 [periplasm] ⇌ CO2 [cytosol] | several | - | none (spontaneous) | -
L-carnitine outward transport (H+ antiport) | L-Carnitine [periplasm] + H+ [periplasm] ⇌ L-Carnitine [cytosol] + H+ [cytosol] | several | - | tcuC [WP_045785086_1] | -
Chromate transport via ABC system (periplasm) | ATP [cytosol] + H2O [cytosol] + Chromate [periplasm] → ADP [cytosol] + H+ [cytosol] + Phosphate [cytosol] + Chromate [cytosol] | several | - | TK49_RS10885 [WP_027677520_1] and TK49_RS10825 [WP_045786693_1] and cysT [WP_045786700_1] and cysW [WP_045786701_1] | -
Cyanate transport via proton symport (periplasm) | Cyanate [periplasm] + H+ [periplasm] → Cyanate [cytosol] + H+ [cytosol] | several | - | TK49_RS20095 [WP_045219430_1] | -
Cytidine transport in via proton symport (periplasm) | Cytidine [periplasm] + H+ [periplasm] ⇌ Cytidine [cytosol] + H+ [cytosol] | several | - | - | -
D-alanine transport in via proton symport (periplasm) | D-Alanine [periplasm] + H+ [periplasm] → D-Alanine [cytosol] + H+ [cytosol] | several | - | - | -
D-lactate transport via proton symport (periplasm) | H+ [periplasm] + D-Lactate [periplasm] ⇌ H+ [cytosol] + D-Lactate [cytosol] | several | - | TK49_RS09105 [WP_045786389_1] | -
Ethanesulfonate transport via ABC system (periplasm) | ATP [cytosol] + H2O [cytosol] + Ethanesulfonate [periplasm] → ADP [cytosol] + Ethanesulfonate [cytosol] + H+ [cytosol] + Phosphate [cytosol] | several | - | (TK49_RS10840 [WP_045786694_1] and ssuC [WP_045786695_1] and TK49_RS10855 [WP_045786696_1]) or (ssuC [WP_045786695_1] and TK49_RS10855 [WP_045786696_1] and TK49_RS10835 [WP_045787850_1]) or (TK49_RS16195 [WP_045787624_1] and TK49_RS16200 [WP_045787625_1] and tauA [WP_045787626_1]) | -
Ethanol reversible transport via diffusion (periplasm) | Ethanol [periplasm] ⇌ Ethanol [cytosol] | several | - | none (spontaneous) | -
Fatty-acid--CoA ligase (isobutanoate transport via vectoral Co-A coupling) | ATP [cytosol] + Coenzyme A [cytosol] + H+ [periplasm] + Isobutyrate [periplasm] → AMP [cytosol] + H+ [cytosol] + Diphosphate [cytosol] + Isobutyryl-CoA [cytosol] | several | - | - | -
Iron (III) transport via ABC system (GTP) (periplasm) | GTP [cytosol] + H2O [cytosol] + Fe3+ [periplasm] → Fe3+ [cytosol] + GDP [cytosol] + H+ [cytosol] + Phosphate [cytosol] | several | - | era [WP_045786470_1] | -
Enterochelin transport (secretion) | Enterochelin [cytosol] + H+ [periplasm] → H+ [cytosol] + Enterochelin [periplasm] | several | - | TK49_RS21485 [WP_045219882_1] | -
Fumarate transport via proton symport (2 H) (periplasm) | Fumarate [periplasm] + 2 H+ [periplasm] → Fumarate [cytosol] + 2 H+ [cytosol] | several | - | TK49_RS04685 [WP_045785665_1] | -
Sn-glycerol-3-phosphocholine transport via ABC system (periplasm) | ATP [cytosol] + H2O [cytosol] + Sn-Glycero-3-phosphocholine [periplasm] → ADP [cytosol] + Sn-Glycero-3-phosphocholine [cytosol] + H+ [cytosol] + Phosphate [cytosol] | several | - | (TK49_RS00925 [WP_045785076_1] and ugpB [WP_045786631_1] and ugpA [WP_045786632_1] and ugpE [WP_045786633_1]) or (ugpB [WP_045786631_1] and ugpA [WP_045786632_1] and ugpE [WP_045786633_1] and TK49_RS10470 [WP_045786634_1]) | -
Sn-glycerol-3-phosphoethanolamine transport via ABC system (periplasm) | ATP [cytosol] + H2O [cytosol] + Sn-Glycero-3-phosphoethanolamine [periplasm] → ADP [cytosol] + Sn-Glycero-3-phosphoethanolamine [cytosol] + H+ [cytosol] + Phosphate [cytosol] | several | - | (TK49_RS00925 [WP_045785076_1] and ugpB [WP_045786631_1] and ugpA [WP_045786632_1] and ugpE [WP_045786633_1]) or (ugpB [WP_045786631_1] and ugpA [WP_045786632_1] and ugpE [WP_045786633_1] and TK49_RS10470 [WP_045786634_1]) | -
Sn-glycerol-3-phosphoglycerol transport via ABC system (periplasm) | ATP [cytosol] + H2O [cytosol] + Glycerophosphoglycerol [periplasm] → ADP [cytosol] + Glycerophosphoglycerol [cytosol] + H+ [cytosol] + Phosphate [cytosol] | several | - | (TK49_RS00925 [WP_045785076_1] and ugpB [WP_045786631_1] and ugpA [WP_045786632_1] and ugpE [WP_045786633_1]) or (ugpB [WP_045786631_1] and ugpA [WP_045786632_1] and ugpE [WP_045786633_1] and TK49_RS10470 [WP_045786634_1]) | -
Sn-glycerol-3-phosphoethanolamine transport via ABC system (periplasm) | ATP [cytosol] + H2O [cytosol] + Sn-Glycero-3-phospho-1-inositol [periplasm] → ADP [cytosol] + Sn-Glycero-3-phospho-1-inositol [cytosol] + H+ [cytosol] + Phosphate [cytosol] | several | - | (TK49_RS00925 [WP_045785076_1] and ugpB [WP_045786631_1] and ugpA [WP_045786632_1] and ugpE [WP_045786633_1]) or (ugpB [WP_045786631_1] and ugpA [WP_045786632_1] and ugpE [WP_045786633_1] and TK49_RS10470 [WP_045786634_1]) | -
Sn-glycerol-3-phosphoserine transport via ABC system (periplasm) | ATP [cytosol] + H2O [cytosol] + Glycerophosphoserine [periplasm] → ADP [cytosol] + Glycerophosphoserine [cytosol] + H+ [cytosol] + Phosphate [cytosol] | several | - | (TK49_RS00925 [WP_045785076_1] and ugpB [WP_045786631_1] and ugpA [WP_045786632_1] and ugpE [WP_045786633_1]) or (ugpB [WP_045786631_1] and ugpA [WP_045786632_1] and ugpE [WP_045786633_1] and TK49_RS10470 [WP_045786634_1]) | -
D-galactose transport via ABC system (periplasm) | ATP [cytosol] + H2O [cytosol] + D-Galactose [periplasm] → ADP [cytosol] + D-Galactose [cytosol] + H+ [cytosol] + Phosphate [cytosol] | several | 3.6.3.17 | TK49_RS20935 [WP_045219719_1] and TK49_RS20940 [WP_045219720_1] and yjfF [WP_045219721_1] and WP_045220438.1 | -
D-galacturonate transport via proton symport, reversible (periplasm) | D-Galacturonate [periplasm] + H+ [periplasm] ⇌ D-Galacturonate [cytosol] + H+ [cytosol] | several | - | TK49_RS17840 [WP_045218644_1] or TK49_RS09640 [WP_045786484_1] | -
D-gluconate transport via proton symport, reversible (periplasm) | D-Gluconate [periplasm] + H+ [periplasm] ⇌ D-Gluconate [cytosol] + H+ [cytosol] | several | - | TK49_RS21445 [WP_045219869_1] | -
D-glucose transport in via proton symport (periplasm) | D-Glucose [periplasm] + H+ [periplasm] → D-Glucose [cytosol] + H+ [cytosol] | several | - | - | -
D-glucuronate transport via proton symport, reversible (periplasm) | D-Glucuronate [periplasm] + H+ [periplasm] ⇌ D-Glucuronate [cytosol] + H+ [cytosol] | several | - | TK49_RS17840 [WP_045218644_1] or TK49_RS09640 [WP_045786484_1] | -
L-glutamine transport via ABC system (periplasm) | ATP [cytosol] + H2O [cytosol] + L-Glutamine [periplasm] → ADP [cytosol] + L-Glutamine [cytosol] + H+ [cytosol] + Phosphate [cytosol] | several | 3.6.3.21 | (TK49_RS03710 [WP_045785502_1] and TK49_RS15845 [WP_045787561_1]) or (TK49_RS19985 [WP_045220401_1] and TK49_RS03710 [WP_045785502_1] and TK49_RS15850 [WP_045787562_1]) or (TK49_RS02905 [WP_045785366_1] and TK49_RS15845 [WP_045787561_1] and TK49_RS15850 [WP_045787562_1]) or (TK49_RS03710 [WP_045785502_1] and TK49_RS15845 [WP_045787561_1] and TK49_RS15850 [WP_045787562_1]) | -
L-glutamate transport via ABC system (periplasm) | ATP [cytosol] + H2O [cytosol] + L-Glutamate [periplasm] → ADP [cytosol] + L-Glutamate [cytosol] + H+ [cytosol] + Phosphate [cytosol] | several | 3.6.3.21 | TK49_RS05475 [WP_045785803_1] and gltK [WP_045785804_1] and TK49_RS05490 [WP_045785805_1] and TK49_RS05480 [WP_045787762_1] | -
L-glutamate transport via proton symport, reversible (periplasm) | L-Glutamate [periplasm] + H+ [periplasm] ⇌ L-Glutamate [cytosol] + H+ [cytosol] | several | - | TK49_RS13430 [WP_045787147_1] | -
Sn-Glycerol 2-phosphate transport via ABC system (periplasm) | ATP [cytosol] + H2O [cytosol] + Glycerol 2-phosphate [periplasm] → ADP [cytosol] + Glycerol 2-phosphate [cytosol] + H+ [cytosol] + Phosphate [cytosol] | several | - | (TK49_RS00925 [WP_045785076_1] and ugpB [WP_045786631_1] and ugpA [WP_045786632_1] and ugpE [WP_045786633_1]) or (ugpB [WP_045786631_1] and ugpA [WP_045786632_1] and ugpE [WP_045786633_1] and TK49_RS10470 [WP_045786634_1]) | -
Sn-Glycerol 3-phosphate transport via ABC system (periplasm) | ATP [cytosol] + H2O [cytosol] + Glycerol 3-phosphate [periplasm] → ADP [cytosol] + Glycerol 3-phosphate [cytosol] + H+ [cytosol] + Phosphate [cytosol] | several | 3.6.3.20 | (TK49_RS00925 [WP_045785076_1] and ugpB [WP_045786631_1] and ugpA [WP_045786632_1] and ugpE [WP_045786633_1]) or (ugpB [WP_045786631_1] and ugpA [WP_045786632_1] and ugpE [WP_045786633_1] and TK49_RS10470 [WP_045786634_1]) | -
Glycolate transport via proton symport, reversible (periplasm) | Glycolate [periplasm] + H+ [periplasm] ⇌ Glycolate [cytosol] + H+ [cytosol] | several | - | TK49_RS09105 [WP_045786389_1] | -
Glycerol transport via channel (periplasm) | Glycerol [cytosol] ⇌ Glycerol [periplasm] | several | - | TK49_RS02750 [WP_082076335_1] (can also be spontaneous) | -
Guanosine transport in via proton symport (periplasm) | Guanosine [periplasm] + H+ [periplasm] → Guanosine [cytosol] + H+ [cytosol] | several | - | - | -
H2O transport via diffusion (periplasm) | H2O [periplasm] ⇌ H2O [cytosol] | several | - | none (spontaneous) | -
Hexanoate transport via proton symport, reversible (periplasm) | H+ [periplasm] + Hexanoate (n-C6:0) [periplasm] ⇌ H+ [cytosol] + Hexanoate (n-C6:0) [cytosol] | several | - | - | -
L-histidine transport via ABC system (periplasm) | ATP [cytosol] + H2O [cytosol] + L-Histidine [periplasm] → ADP [cytosol] + H+ [cytosol] + L-Histidine [cytosol] + Phosphate [cytosol] | several | 3.6.3.21 | TK49_RS03710 [WP_045785502_1] and TK49_RS15845 [WP_045787561_1] | -
L-histidine reversible transport via proton symport (periplasm) | H+ [periplasm] + L-Histidine [periplasm] ⇌ H+ [cytosol] + L-Histidine [cytosol] | several | - | TK49_RS16935 [WP_045218310_1] | -
ICITt kt | H+ [periplasm] + Isocitrate [periplasm] ⇌ H+ [cytosol] + Isocitrate [cytosol] | several | - | TK49_RS15815 [WP_045787556_1] | -
L-isoleucine transport via ABC system (periplasm) | ATP [cytosol] + H2O [cytosol] + L-Isoleucine [periplasm] → ADP [cytosol] + H+ [cytosol] + L-Isoleucine [cytosol] + Phosphate [cytosol] | several | - | (TK49_RS17190 [WP_045218407_1] and TK49_RS17200 [WP_045218412_1] and TK49_RS19085 [WP_045219076_1] and TK49_RS02460 [WP_045785291_1] and TK49_RS15480 [WP_045787925_1]) or (TK49_RS17685 [WP_045218580_1] and TK49_RS18800 [WP_045218983_1] and TK49_RS19090 [WP_045219078_1] and TK49_RS15485 [WP_045787500_1] and TK49_RS15480 [WP_045787925_1]) or (TK49_RS18800 [WP_045218983_1] and TK49_RS02295 [WP_045785261_1] and TK49_RS15485 [WP_045787500_1] and TK49_RS15490 [WP_045787501_1] and TK49_RS15480 [WP_045787925_1]) or (TK49_RS18800 [WP_045218983_1] and TK49_RS11820 [WP_045786872_1] and TK49_RS15485 [WP_045787500_1] and TK49_RS15490 [WP_045787501_1] and TK49_RS15480 [WP_045787925_1]) or (TK49_RS15475 [WP_045787499_1] and TK49_RS15485 [WP_045787500_1] and TK49_RS15490 [WP_045787501_1] and TK49_RS15495 [WP_045787502_1] and TK49_RS15480 [WP_045787925_1]) | -
Isethionate transport via ABC system (periplasm) | ATP [cytosol] + H2O [cytosol] + Isethionic acid [periplasm] → ADP [cytosol] + H+ [cytosol] + Isethionic acid [cytosol] + Phosphate [cytosol] | several | - | (TK49_RS10840 [WP_045786694_1] and ssuC [WP_045786695_1] and TK49_RS10855 [WP_045786696_1]) or (ssuC [WP_045786695_1] and TK49_RS10855 [WP_045786696_1] and TK49_RS10835 [WP_045787850_1]) or (TK49_RS16195 [WP_045787624_1] and TK49_RS16200 [WP_045787625_1] and tauA [WP_045787626_1]) | -
KDO(2)-lipid IV A transport via ABC system (periplasm) | ATP [cytosol] + H2O [cytosol] + KDO(2)-lipid IV(A) [cytosol] → ADP [cytosol] + H+ [cytosol] + Phosphate [cytosol] + KDO(2)-lipid IV(A) [periplasm] | several | - | TK49_RS20210 [WP_045219479_1] or WP_045787315.1 | -
Lactose transport via proton aniport (periplasm) | Lactose [cytosol] + H+ [periplasm] → H+ [cytosol] + Lactose [periplasm] | several | - | TK49_RS17485 [WP_045218512_1] | -
L-leucine transport via ABC system (periplasm) | ATP [cytosol] + H2O [cytosol] + L-Leucine [periplasm] → ADP [cytosol] + H+ [cytosol] + L-Leucine [cytosol] + Phosphate [cytosol] | several | - | (TK49_RS18800 [WP_045218983_1] and TK49_RS19090 [WP_045219078_1] and TK49_RS15485 [WP_045787500_1] and TK49_RS15480 [WP_045787925_1]) or (TK49_RS17190 [WP_045218407_1] and TK49_RS17200 [WP_045218412_1] and TK49_RS19085 [WP_045219076_1] and TK49_RS02460 [WP_045785291_1] and TK49_RS15480 [WP_045787925_1]) or (TK49_RS17685 [WP_045218580_1] and TK49_RS18800 [WP_045218983_1] and TK49_RS19090 [WP_045219078_1] and TK49_RS15485 [WP_045787500_1] and TK49_RS15480 [WP_045787925_1]) or (TK49_RS18800 [WP_045218983_1] and TK49_RS02295 [WP_045785261_1] and TK49_RS15485 [WP_045787500_1] and TK49_RS15490 [WP_045787501_1] and TK49_RS15480 [WP_045787925_1]) or (TK49_RS18800 [WP_045218983_1] and TK49_RS11820 [WP_045786872_1] and TK49_RS15485 [WP_045787500_1] and TK49_RS15490 [WP_045787501_1] and TK49_RS15480 [WP_045787925_1]) or (TK49_RS18800 [WP_045218983_1] and TK49_RS15485 [WP_045787500_1] and TK49_RS15490 [WP_045787501_1] and TK49_RS15495 [WP_045787502_1] and TK49_RS15480 [WP_045787925_1]) or (TK49_RS15475 [WP_045787499_1] and TK49_RS15485 [WP_045787500_1] and TK49_RS15490 [WP_045787501_1] and TK49_RS15495 [WP_045787502_1] and TK49_RS15480 [WP_045787925_1]) | -
L-lactate reversible transport via proton symport (periplasm) | H+ [periplasm] + L-Lactate [periplasm] ⇌ H+ [cytosol] + L-Lactate [cytosol] | several | - | TK49_RS09105 [WP_045786389_1] | -
D-Malate transport via proton symport (2 H) (periplasm) | 2 H+ [periplasm] + D-Malate [periplasm] → 2 H+ [cytosol] + D-Malate [cytosol] | several | - | TK49_RS04685 [WP_045785665_1] | -
Malate transport via proton symport (2 H) (periplasm) | 2 H+ [periplasm] + L-Malate [periplasm] → 2 H+ [cytosol] + L-Malate [cytosol] | several | - | TK49_RS04685 [WP_045785665_1] | -
Methanol reversible transport via diffusion (periplasm) | Methanol [periplasm] ⇌ Methanol [cytosol] | several | - | none (spontaneous) | -
Manganese (Mn+2) transport in via proton symport (periplasm) | H+ [periplasm] + Mn2+ [periplasm] → H+ [cytosol] + Mn2+ [cytosol] | several | - | TK49_RS20370 [WP_045219534_1] | -
Methanesulfonate transport via ABC system (periplasm) | ATP [cytosol] + H2O [cytosol] + Methanesulfonate [periplasm] → ADP [cytosol] + H+ [cytosol] + Methanesulfonate [cytosol] + Phosphate [cytosol] | several | - | (TK49_RS10840 [WP_045786694_1] and ssuC [WP_045786695_1] and TK49_RS10855 [WP_045786696_1]) or (ssuC [WP_045786695_1] and TK49_RS10855 [WP_045786696_1] and TK49_RS10835 [WP_045787850_1]) or (TK49_RS16195 [WP_045787624_1] and TK49_RS16200 [WP_045787625_1] and tauA [WP_045787626_1]) | -
Nitrate transport via ABC system (periplasm) | ATP [cytosol] + H2O [cytosol] + Nitrate [periplasm] → ADP [cytosol] + H+ [cytosol] + Nitrate [cytosol] + Phosphate [cytosol] | several | 3.6.3.26 | TK49_RS16815 [WP_045218268_1] and TK49_RS04935 [WP_045785709_1] and TK49_RS11865 [WP_045786881_1] | -